alpha-Linolenic acid metabolism in unclassified Alistipes (metagenomic species pangenome msp_0523)
Subsystem of Gut microbiome atlas model msp_0523, a genome-scale metabolic model of unclassified Alistipes (metagenomic species pangenome msp_0523). It holds 3 reactions.
The model file names no subsystems; reactions are grouped by the subsystem or pathway that their identifiers have in BiGG, VMH, KEGG or MetaCyc, so a group may be only a fragment of its pathway.

reaction | equation | compartment | EC | gene rule | PMID
rxn07679 | H2O + trans-2-Enoyl-OPC8-CoA => 3-Hydroxy-OPC8-CoA | cytosol | 4.2.1.17, 4.2.1.74 | - | -
rxn07683 | H2O + trans-2-Enoyl-OPC6-CoA => 3-Hydroxy-OPC6-CoA | cytosol | 4.2.1.17, 4.2.1.74 | - | -
rxn07687 | H2O + trans-2-Enoyl-OPC4-CoA => 3-Hydroxy-OPC4-CoA | cytosol | 4.2.1.17, 4.2.1.74 | - | -